# Integrated stress response (ISR) signaling pathway - Ascochyta rabiei
KEGG pathway arab04156
Organism: Ascochyta rabiei (Eukaryotes > Fungi > Ascomycetes > Dothideomycetes)
Projected from a reference pathway through KEGG orthologs, so not all of it need apply to this organism.
Class: Cellular Processes > Cell growth and death

Genes
- EKO05_0010694: ATPase with role in protein import into the ER [K09490; EC 5.6.1.10]
- EKO05_0003058: Non-specific serine/threonine protein kinase [K16196; EC 2.7.11.1]
- EKO05_0008743: ubiquitin-like protein atg8 [K08341]
- EKO05_0004315: Hsp90 chaperone hsp82 [K04079]
- EKO05_0009640: uncharacterized protein [K23010; EC 3.4.24.-]
- EKO05_0011220: metalloendopeptidase [K23010; EC 3.4.24.-]
- EKO05_0010894: Endopeptidase La [K08675; EC 3.4.21.53]
- EKO05_0000860: eukaryotic translation initiation factor 2 subunit alpha [K03237]
- EKO05_0003361: translation initiation factor eIF-2 beta subunit [K03238]
- EKO05_0008019: eukaryotic translation initiation factor 2 subunit gamma [K03242]
- EKO05_0009195: translation initiation factor eIF-2B subunit alpha [K03239]
- EKO05_0007336: GCD complex subunit gcd7, variant 2 [K03754]
- EKO05_0007114: Translation initiation factor eIF-2B subunit gamma [K03241]
- EKO05_0005320: uncharacterized protein [K03680]
- EKO05_0000366: translation initiation factor eIF-2B epsilon subunit, GEF [K03240]
- EKO05_10t4: tRNA-Met [K14230]
- EKO05_1t3: tRNA-Met [K14230]
- EKO05_m14: pseudogene [K14230]
- EKO05_0004334: Protein-serine/threonine phosphatase [K06269; EC 3.1.3.16]
- EKO05_0004499: Protein-serine/threonine phosphatase [K06269; EC 3.1.3.16]
- EKO05_0010977: Hsp70 ATPase ssc1 [K04043]
- EKO05_0002947: chaperonin [K04077; EC 5.6.1.7]
- EKO05_0004814: Non-specific serine/threonine protein kinase [K07203; EC 2.7.11.1]
- EKO05_0004475: Target of rapamycin complex 1 subunit kog1 [K07204]
- EKO05_0007161: TOR complex subunit lst8 [K08266]
- EKO05_0002063: telomere binding protein [K11137]
- EKO05_0011520: uncharacterized protein [K20403]
- EKO05_0002209: uncharacterized protein [K07232; EC 4.3.2.7]
